Thiamine biosynthesis in Oceanirhabdus W0125-5

Genome GCF_027938815.1 (Clostridia); 8 of 11 orthologous groups present.

- ThiC, 4-amino-2-methyl-5-hydroxymethylpyrimidine (HMP) synthase ThiC (COG0422; EC 4.1.99.17): OW730_RS04720 (WP_271227916.1, 437 aa)
- ThiD, Hydroxymethylpyrimidine/phosphomethylpyrimidine kinase (COG0351; EC 2.7.1.49;EC 2.7.4.7): OW730_RS09770 (WP_271228836.1, 260 aa)
- ThiS, Sulfur carrier protein ThiS (COG2104): OW730_RS17800 (WP_271229592.1, 63 aa)
- ThiE, Thiamine monophosphate synthase (COG0352; EC 2.5.1.3): OW730_RS02745 (WP_271229507.1, 206 aa), OW730_RS17780 (WP_271225395.1, 212 aa)
- ThiI, Adenylyl- and sulfurtransferase ThiI (COG0301; EC 2.8.1.4): OW730_RS17605 (WP_271225360.1, 380 aa)
- ThiG, Thiazole synthase ThiGH, ThiG subunit (COG2022; EC 2.8.1.10): OW730_RS17790 (WP_271225397.1, 264 aa)
- ThiH, 2-iminoacetate synthase ThiH (COG1060; EC 4.1.99.19): OW730_RS17785 (WP_271225396.1, 370 aa), OW730_RS18945 (WP_271225620.1, 471 aa)
- ThiN, Thiamine pyrophosphokinase (COG1564; EC 2.7.6.2): OW730_RS13890 (WP_271224656.1, 210 aa)
Not found in this genome: ThiL (COG0611), ThiM (COG2145), ThiR (COG1992)
